Iron-sulfur cluster biosynthesis in Chania multitudinisentens RB-25

Class: Cofactor biosynthesis. Proteins placed by automatic annotation (unreviewed entries).

Member: cysteine desulfurase (EC 2.8.1.7). Genes: iscS (Z042_05070, W0LAN9)
  (sulfur carrier)-H + L-cysteine = (sulfur carrier)-SH + L-alanine [RHEA:43892]
Member: cysteine desulfurase (EC 2.8.1.7); selenocysteine lyase (EC 4.4.1.16). Genes: sufS (Z042_24240, W0LK83)
  (sulfur carrier)-H + L-cysteine = (sulfur carrier)-SH + L-alanine [RHEA:43892]
  L-selenocysteine + AH2 = hydrogenselenide + L-alanine + A + H(+) [RHEA:11632]
Other members. Genes: sufE (Z042_24245, W0LF79)
